Glycerophospholipid metabolism in Lelliottia amnigena
Subsystem of Lelliottia_amnigena_S32_bc32_testmultiplegenomes (TheMEMOLab/SalmonMicrobialGenomeAtlas_SMGA), a genome-scale metabolic model of Lelliottia amnigena. It holds 5 reactions and 6 genes.
The model file names no subsystems; reactions are grouped by the subsystem or pathway that their identifiers have in BiGG, VMH, KEGG or MetaCyc, so a group may be only a fragment of its pathway.

reaction | equation | compartment | EC | gene rule | PMID
sn Glycero 3 phosphocholine glycerophosphohydrolase | H2O + Sn-Glycero-3-phosphocholine -> H+ + Glycerol 3-phosphate + Choline | cytosol | 3.1.4.2, 3.1.4.46 | Lelliottia_amnigena_S32_bc32__testmultiplegenomes.RAST.CDS.3066 | -
sn Glycerol 3 phosphate NAD plus 2 oxidoreductase | NAD+ + Glycerol 3-phosphate <-> H+ + NADH + Dihydroxyacetone phosphate | cytosol | 1.1.1.8, 1.1.1.94 | Lelliottia_amnigena_S32_bc32__testmultiplegenomes.RAST.CDS.2437 | -
sn Glycerol 3 phosphate NADP plus 2 oxidoreductase | NADP+ + Glycerol 3-phosphate <-> H+ + NADPH + Dihydroxyacetone phosphate | cytosol | 1.1.1.94 | Lelliottia_amnigena_S32_bc32__testmultiplegenomes.RAST.CDS.2437 | -
sn Glycerol 3 phosphate acceptor 2 oxidoreductase | H+ + FAD + Glycerol 3-phosphate <-> FADH2 + Dihydroxyacetone phosphate | cytosol | 1.1.5.3, 1.1.99.5 | (Lelliottia_amnigena_S32_bc32__testmultiplegenomes.RAST.CDS.4513 or Lelliottia_amnigena_S32_bc32__testmultiplegenomes.RAST.CDS.4512) or Lelliottia_amnigena_S32_bc32__testmultiplegenomes.RAST.CDS.4511 or Lelliottia_amnigena_S32_bc32__testmultiplegenomes.RAST.CDS.3091 | -
sn Glycero 3 phosphoethanolamine glycerophosphohydrolase | H2O + Sn-Glycero-3-phosphoethanolamine -> H+ + Glycerol 3-phosphate + Ethanolamine | cytosol | 3.1.4.2, 3.1.4.46 | Lelliottia_amnigena_S32_bc32__testmultiplegenomes.RAST.CDS.3066 | -